Organism: Sulfodiicoccus acidiphilus HS-1, genome GCF_003967175.1 (Crenarchaeota); 3 of 12 orthologous groups of one pathway present.

- MenH, 2-succinyl-6-hydroxy-2,4-cyclohexadiene-1-carboxylate synthase (COG0596; EC 4.2.99.20): HS1genome_RS02935 (WP_126449522.1, 192 aa), HS1genome_RS03360 (WP_126449611.1, 292 aa)
  5-enolpyruvoyl-6-hydroxy-2-succinyl-cyclohex-3-ene-1-carboxylate = (1R,6R)-6-hydroxy-2-succinyl-cyclohexa-2,4-diene-1-carboxylate + pyruvate
- MenE/FadK, O-succinylbenzoic acid-CoA ligase (COG0318; EC 6.2.1.26): HS1genome_RS02100 (WP_126449308.1, 529 aa), HS1genome_RS06020 (WP_126450020.1, 533 aa), HS1genome_RS08185 (WP_232018744.1, 460 aa), HS1genome_RS12730 (WP_229768100.1, 132 aa), HS1genome_RS12735 (WP_229768099.1, 86 aa)
  2-succinylbenzoate + ATP + CoA = 2-succinylbenzoyl-CoA + AMP + diphosphate
- MqnD, 1,4-dihydroxy-6-naphtoate synthase (COG2107; EC 4.1.-.-): HS1genome_RS03765 (WP_126449676.1, 288 aa)
Not found in this genome: MenF (COG1169), MenD (COG1165), MenC (COG1441), MenB (COG0447), FadM (COG0824), MenA (COG1575), MqnA (COG1427), Add (COG1816), MtnN (COG0775)

Pathway or system: Menaquinone biosynthesis.
